Pathway: Thiamine metabolism - Limnobaculum parvum
KEGG pathway lpv00730
Organism: Limnobaculum parvum (Prokaryotes > Bacteria > Enterobacteria > Limnobaculum)
The steps and any description are KEGG's general ones. This genome's genes are matched to them by orthology.
Class: Metabolism > Metabolism of cofactors and vitamins

[Thiamine biosynthesis, prokaryotes, AIR (+ DXP/tyrosine) => TMP/TPP (module M00127, complete in this genome)]
1) Sulfur-carrier protein => Adenylyl-[sulfur-carrier protein]. Sulfur-carrier protein + ATP <=> Adenylyl-[sulfur-carrier protein] + Diphosphate (R07459, EC 2.7.7.73). Catalysed by sulfur carrier protein ThiS adenylyltransferase: HYN51_11460.
2) Adenylyl-[sulfur-carrier protein] => Thiocarboxy-[sulfur-carrier protein]. [Enzyme]-S-sulfanylcysteine + Adenylyl-[sulfur-carrier protein] + Reduced acceptor <=> AMP + Thiocarboxy-[sulfur-carrier protein] + [Enzyme]-cysteine + Acceptor (R07461, EC 2.8.1.4). Catalysed by tRNA uracil 4-sulfurtransferase: HYN51_15115.
3) New starting compound: L-Tyrosine => Iminoglycine. L-Tyrosine + S-Adenosyl-L-methionine + Reduced acceptor <=> Iminoglycine + 4-Cresol + 5'-Deoxyadenosine + L-Methionine + Acceptor (R10246, EC 4.1.99.19). Catalysed by 2-iminoacetate synthase: HYN51_11445.
4) 1-Deoxy-D-xylulose 5-phosphate + Iminoglycine + Thiocarboxy-[sulfur-carrier protein] => 2-[(2R,5Z)-2-Carboxy-4-methylthiazol-5(2H)-ylidene]ethyl phosphate. 1-Deoxy-D-xylulose 5-phosphate + Iminoglycine + Thiocarboxy-[sulfur-carrier protein] <=> 2-[(2R,5Z)-2-Carboxy-4-methylthiazol-5(2H)-ylidene]ethyl phosphate + Sulfur-carrier protein + 2 H2O (R10247, EC 2.8.1.10). Catalysed by thiazole synthase: HYN51_11450.
5) 2-[(2R,5Z)-2-Carboxy-4-methylthiazol-5(2H)-ylidene]ethyl phosphate => 2-(2-Carboxy-4-methylthiazol-5-yl)ethyl phosphate. Reaction R09977. No gene is listed for this step.
6) New starting compound: Aminoimidazole ribotide => 4-Amino-2-methyl-5-(phosphooxymethyl)pyrimidine. Aminoimidazole ribotide + S-Adenosyl-L-methionine <=> 4-Amino-2-methyl-5-(phosphooxymethyl)pyrimidine + 5'-Deoxyadenosine + L-Methionine + Formate + CO (R03472, EC 4.1.99.17). Catalysed by phosphomethylpyrimidine synthase: HYN51_11470.
7) 4-Amino-2-methyl-5-(phosphooxymethyl)pyrimidine => 4-Amino-5-hydroxymethyl-2-methylpyrimidine diphosphate. ATP + 4-Amino-2-methyl-5-(phosphooxymethyl)pyrimidine <=> ADP + 4-Amino-5-hydroxymethyl-2-methylpyrimidine diphosphate (R04509, EC 2.7.4.7). Catalysed by hydroxymethylpyrimidine/phosphomethylpyrimidine kinase: thiD (HYN51_14195).
8) 4-Amino-5-hydroxymethyl-2-methylpyrimidine diphosphate + 2-(2-Carboxy-4-methylthiazol-5-yl)ethyl phosphate => Thiamin monophosphate. 4-Amino-5-hydroxymethyl-2-methylpyrimidine diphosphate + 2-(2-Carboxy-4-methylthiazol-5-yl)ethyl phosphate <=> Thiamin monophosphate + Diphosphate + CO2 (R10712, EC 2.5.1.3). Catalysed by thiamine-phosphate pyrophosphorylase: HYN51_11465.
9) Thiamin monophosphate => Thiamin diphosphate. ATP + Thiamin monophosphate <=> ADP + Thiamin diphosphate (R00617, EC 2.7.4.16). Catalysed by thiamine-monophosphate kinase: HYN51_15090.

[Thiamine salvage pathway, HMP/HET => TMP (module M00899, complete in this genome)]
1) 5-(2-Hydroxyethyl)-4-methylthiazole => 4-Methyl-5-(2-phosphooxyethyl)thiazole. ATP + 5-(2-Hydroxyethyl)-4-methylthiazole <=> ADP + 4-Methyl-5-(2-phosphooxyethyl)thiazole (R04448, EC 2.7.1.50). Catalysed by hydroxyethylthiazole kinase: HYN51_14190.
2) New starting compound: 4-Amino-5-hydroxymethyl-2-methylpyrimidine => 4-Amino-2-methyl-5-(phosphooxymethyl)pyrimidine. ATP + 4-Amino-5-hydroxymethyl-2-methylpyrimidine <=> ADP + 4-Amino-2-methyl-5-(phosphooxymethyl)pyrimidine (R03471, EC 2.7.1.49). Catalysed by hydroxymethylpyrimidine/phosphomethylpyrimidine kinase: thiD.
3) 4-Amino-2-methyl-5-(phosphooxymethyl)pyrimidine => 4-Amino-5-hydroxymethyl-2-methylpyrimidine diphosphate. Reaction R04509 (thiD), as in step 7 of module M00127.
4) 4-Amino-5-hydroxymethyl-2-methylpyrimidine diphosphate + 4-Methyl-5-(2-phosphooxyethyl)thiazole => Thiamin monophosphate. 4-Amino-5-hydroxymethyl-2-methylpyrimidine diphosphate + 4-Methyl-5-(2-phosphooxyethyl)thiazole <=> Diphosphate + Thiamin monophosphate (R03223, EC 2.5.1.3). Catalysed by thiamine-phosphate pyrophosphorylase: HYN51_11465.

[Further reactions]
Thiamin monophosphate => Thiamine. Thiamin monophosphate + H2O <=> Thiamine + Orthophosphate (R02135, EC 3.1.3.1, 3.1.3.100). Catalysed by alkaline phosphatase: HYN51_15365; ribosome biogenesis GTPase / thiamine phosphate phosphatase: HYN51_11825.
Thiamin diphosphate => Thiamin monophosphate. Thiamin diphosphate + H2O <=> Thiamin monophosphate + Orthophosphate (R00615, EC 3.6.1.-). Catalysed by ribosome biogenesis GTPase / thiamine phosphate phosphatase: HYN51_11825.
Thiamin diphosphate => Thiamin triphosphate. Thiamin diphosphate + ADP <=> Thiamin triphosphate + AMP (R11319, EC 2.7.4.3). Catalysed by adenylate kinase: HYN51_04115.
D-Glyceraldehyde 3-phosphate + Pyruvate => 1-Deoxy-D-xylulose 5-phosphate. Pyruvate + D-Glyceraldehyde 3-phosphate <=> 1-Deoxy-D-xylulose 5-phosphate + CO2 (R05636, EC 2.2.1.7). Catalysed by 1-deoxy-D-xylulose-5-phosphate synthase: HYN51_15095.
[Enzyme]-cysteine + L-Cysteine => [Enzyme]-S-sulfanylcysteine. [Enzyme]-cysteine + L-Cysteine <=> [Enzyme]-S-sulfanylcysteine + L-Alanine (R07460, EC 2.8.1.7). Catalysed by cysteine desulfurase: HYN51_13890.

[Modules complete in this genome]
Thiamine biosynthesis, prokaryotes, AIR (+ DXP/tyrosine) => TMP/TPP (M00127)
Thiamine salvage pathway, HMP/HET => TMP (M00899)
